LOC104799123 targets (part 2 of 2)
Tarenaya hassleriana, PlantRegMap

Product: ethylene-responsive transcription factor ERF057
Method: promoter scan with the factor's binding motif, no further support

Genes with the motif in their promoter, continued:
LOC104806624, LOC104822118, LOC104806719, LOC104812400, LOC104806752, LOC104824542, LOC104813865, LOC104810982, LOC104812184, LOC104816340, LOC104806490, LOC104817837, LOC104807868, LOC104820142, LOC104801065, LOC104814427, LOC104803487, LOC104808196, LOC104805931, LOC104817129, LOC104818290, LOC104809761, LOC104802037, LOC104823502, LOC104808127,
LOC104815163, LOC104801354, LOC104798799, LOC104816601, LOC104801163, LOC104824530, LOC104799144, LOC104809571, LOC104806407, LOC104814679, LOC104799574, LOC104800705, LOC104814194, LOC104812943, LOC104814993, LOC104812086, LOC104826457, LOC104798452, LOC104812712, LOC104811413, LOC104827603, LOC104813473, LOC104817178, LOC104802180, LOC104808952,
LOC104827131, LOC104823610, LOC104823959, LOC104807125, LOC104814203, LOC104798690, LOC104800779, LOC104798347, LOC104798582, LOC104820724, LOC104807479, LOC104806281, LOC104813438, LOC104823351, LOC104807138, LOC104807971, LOC104802266, LOC104816740, LOC104823573, LOC104823473, LOC104827750, LOC104812206, LOC104805348, LOC104805397, LOC104822807,
LOC104819067, LOC104818376, LOC104802630, LOC104827324, TRNAA-CGC, LOC104827484, LOC104816534, LOC104810014, LOC104808763, LOC104821994, LOC104814113, LOC104809296, LOC104813295, LOC104812580, LOC104801979, LOC104818230, LOC104817482, LOC104817071, LOC104818658, LOC104814395, LOC104818136, LOC104818635, LOC104822588, LOC104825367, LOC104820181,
LOC104813956, LOC104822804, LOC104818579, LOC104823498, LOC104803748, LOC104818529, LOC104799188, LOC104826462, LOC104822930, LOC104824571, LOC104799891, LOC104825236, LOC104802482, TRNAQ-CUG, LOC104798619, LOC104823649, LOC104804859, LOC104824512, LOC104812269, LOC104826816, LOC104819676, LOC104803086, LOC104803377, LOC104823863, LOC104826342,
LOC104808439, LOC104803016, LOC104803117, LOC104809495, LOC104811227, TRNAE-UUC, LOC104804047, LOC104805653, LOC104802288, LOC104809498, LOC104799588, LOC104818525, LOC104809653, LOC104812617, LOC104803422, LOC104801075, LOC104806392, LOC104811597, LOC104810399, LOC104801823, LOC104818330, LOC104814197, LOC104814935, LOC104805005, LOC104810829,
LOC104810439, LOC104807101, LOC104802774, LOC104806447, LOC104806409, LOC104801576, LOC104811481, LOC104809048, LOC104807145, LOC104819227, LOC104801453, LOC104808545, LOC104803121, LOC104820637, LOC104823022, LOC104816509, LOC104825744, LOC104799610, LOC104802638, LOC104823998, LOC104799951, LOC104800002, LOC104805803, LOC104819259, LOC104808827,
LOC104825390, LOC104806497, LOC104811155, LOC104810247, LOC104827699, LOC104801709, LOC104799466, LOC104798523, LOC104807300, LOC104804388, LOC104819374, LOC104825984, LOC104814542, LOC104824538, LOC104807538, LOC104807679, LOC104820638, LOC104818760, LOC104801027, LOC104809342, LOC104807359, LOC104824259, LOC104816539, LOC104811797, LOC104798599,
LOC104807789, LOC104812904, LOC104809831, LOC104819031, LOC104818482, LOC104800913, LOC104826545, LOC104808680, LOC104808573, LOC104804966, LOC104816656, LOC104826378, LOC104810298, LOC104825973, LOC104824070, LOC104803465, LOC104798793, LOC104803002, LOC104814816, LOC104816676, LOC104811079, LOC104803418, LOC104816073, LOC104821344, LOC104818025,
LOC104823157, LOC104817484, LOC104824180, LOC104813864, LOC104820958, LOC104814808, LOC104814729, LOC104821173, LOC104823121, LOC104813433, LOC104815093, LOC104825027, LOC104823113, LOC104825747, LOC104804243, LOC104805943, LOC104809080, LOC104820564, LOC104801809, LOC104811372, LOC104811431, LOC104820749, LOC104815006, LOC104826781, LOC104798783,
LOC104814664, LOC104819294, LOC104815091, LOC104805995, LOC104820717, LOC104810798, LOC104822770, LOC104808512, LOC104804339, LOC104815632, LOC104821999, LOC104798752, LOC104818048, LOC104822610, LOC104825965, LOC104821634, LOC104822515, LOC104814047, LOC104804333, LOC104823825, LOC104823952, LOC104809994, LOC104820980, LOC104818349, LOC104799785,
LOC104802661, LOC104807246, LOC104804989, LOC104803078, LOC104818634, LOC104799492, LOC104819541, LOC104813392, LOC104814892, LOC104825642, LOC104824163, LOC104803144, LOC104815946, LOC104821550, LOC104808474, LOC104807880, LOC104799706, LOC104803081, LOC104801801, LOC104814996, LOC104800907, LOC104808703, LOC104816049, LOC104809332, LOC104821157,
LOC104809859, LOC104825714, LOC104823290, LOC104825200, LOC104819104, LOC104798521, LOC104798352, LOC104803168, LOC104799136, LOC104812020, LOC104804642, LOC104822871, LOC104815408, LOC104806850, LOC104809354, LOC104798940, LOC104804716, LOC104803452, LOC104799099, LOC104807638, LOC104801105, LOC104809548, LOC104802174, LOC104809664, LOC104817830,
LOC104813263, LOC104820141, LOC104798835, LOC104807147, LOC104818608, LOC104825330, LOC104821642, LOC104816093, LOC104806756, LOC104803974, LOC104804234, LOC104823054, LOC104817679, LOC104800147, LOC104826388, LOC104819668, LOC104824553, LOC104822853, LOC104802771, LOC104822884, LOC104820988, LOC104807380, LOC104823089, LOC104806998, LOC104810040,
LOC104804242, LOC104814860, LOC104801683, LOC104820741, LOC104815606, LOC104822239, LOC104822255, LOC104812266, LOC104811090, LOC104821349, LOC104802045, LOC104825483, LOC104811730, LOC104819392, LOC104814862, LOC104802381, LOC104809783, LOC104802750, LOC104798879, LOC104818275, LOC104802262, LOC104802017, LOC104800134, LOC104823709, LOC104807002,
LOC104813540, LOC104817608, LOC104809453, LOC104815512, LOC104803111, LOC104814682, LOC104817232, LOC104827745, LOC104827262, LOC104826170, LOC104807732, LOC104816709, LOC104812440, LOC104805903, LOC104817759, LOC104825081, LOC104817259, LOC104818570, LOC104822292, LOC104816286, LOC104812780, LOC104798891, LOC104810778, LOC104804649, LOC104817558,
LOC104799222, LOC104807595, LOC104817486, LOC104827074, LOC104808568, LOC104825143, LOC104811108, LOC104808488, LOC104820773, LOC104821348, LOC104799657, LOC104800472, LOC104802595, LOC104804933, LOC104826530, LOC104806773, LOC104824931, LOC104815663, LOC104824857, LOC104825348, LOC104817639, LOC104802244, LOC104820721, LOC104799831, LOC104820815,
LOC104825491, LOC104807843, LOC104811884, LOC104810951, LOC104822411, LOC104815674, LOC104802999, LOC104811009, LOC104812709, LOC104799996, LOC104799028, LOC104800349, LOC104804711, LOC104815796, LOC104807814, LOC104809779, LOC104812557, LOC104824178, LOC104807330, LOC104816668, LOC104808317, LOC104816135, LOC104808856, TRNAR-UCU, LOC104798755,
LOC104820309, LOC104805452, LOC104816449, LOC104800401, LOC104800122, LOC104817040, LOC104798365, LOC104805267, LOC104811803, LOC104824662, LOC104810895, LOC104798716, LOC104817193, LOC104799372, LOC104817202, LOC104824757, LOC104805263, LOC104807590, LOC104813120, LOC104812019, LOC104809028, LOC104827697, LOC104809691, LOC104802753, LOC104814701,
LOC104799999, LOC104809077, LOC104814553, LOC104817990, LOC104807806, LOC104813206, LOC104802961, LOC104814335, LOC104824005, LOC104818033, LOC104805946, LOC104802099, LOC104824661, LOC104801425, LOC104817180, LOC104804453, LOC104815925, LOC104804511, LOC104805562, LOC104817353, LOC104820991, LOC104803054, LOC104810974, LOC104801526, LOC104810698,
LOC104806747, LOC104809366, LOC104818065, LOC104805579, LOC104818130, LOC104827414, LOC104819930, LOC104811309, LOC104804935, LOC104813682, LOC104798428, LOC104806987, LOC104810196, LOC104802071, LOC104824314, LOC104813339, LOC104822805, LOC104822164, LOC104799044, LOC104820762, LOC104808074, LOC104810592, LOC104822007, LOC104816617, LOC104811295,
LOC104822665, LOC104813248, LOC104813578, LOC104809939, LOC104812851, LOC104807088, LOC104825419, LOC104821276, LOC104827041, LOC104803067, LOC104798696, LOC104798655, LOC104816595, LOC104808005, LOC104801647, LOC104801726, LOC104810231, LOC104822616, LOC104801888, LOC104823221, LOC104824227, LOC104804253, LOC104803494, LOC104806289, LOC104806344,
LOC104809808, LOC104825074, LOC104811887, LOC104802035, LOC104825586, LOC104810401, LOC104823162, LOC104815280, LOC104798992, LOC104823543, LOC104813965, LOC104810189, LOC104798516, LOC104825770, LOC104822891, LOC104810581, LOC104809735, LOC104827630, LOC104818323, LOC104821911, LOC104810156, LOC104800192, LOC104812981, LOC104825575, LOC104819961,
LOC104811113, LOC104801154, LOC104803651, LOC104826837, LOC104808422, LOC104817147, LOC104798918, LOC104820789, LOC104824304, LOC104819507, LOC104809542, LOC104826560, LOC104806452, LOC104821339, LOC104799432, LOC104823010, LOC104819797, LOC104825546, LOC104803185, LOC104799293, LOC104814531, LOC104826586, LOC104807365, LOC104806035, LOC104817589,
LOC104817312, LOC104817979, LOC104802228, LOC104820274, LOC104806519, LOC104827325, LOC104802614, LOC104814441, LOC104803514, LOC104815548, LOC104825913, LOC104827705, LOC104816649, LOC104822776, LOC104820034, LOC104815151, LOC104818101, LOC104803779, LOC104817856, LOC104802151, LOC104816064, LOC104808673, LOC104824267, LOC104801231, LOC104821729,
LOC104800625, LOC104819643, LOC104816070, LOC104818255, LOC104808118, LOC104823586, LOC104813400, LOC104804635, LOC104827741, LOC104821576, LOC104809335, LOC104801167, LOC104821342, LOC104813019, LOC104827602, LOC104823582, LOC104806721, LOC104819527, LOC104813771, LOC104827234, LOC104819362, LOC104800481, LOC104826295, LOC104821682, LOC104799621,
LOC104817780, LOC104802245, LOC104825430, LOC104807678, LOC104799798, LOC104803466, LOC104800624, LOC104801958, LOC104818927, LOC104822607, LOC104812241, LOC104827059, LOC104825745, LOC104803031, LOC104818118, LOC104805455, LOC104802751, LOC104801952, LOC104818897, LOC104800525, LOC104820979, LOC104810973, LOC104820475, LOC104819795, LOC104798939,
LOC104824877, LOC104812070, LOC104814414, LOC104822637, LOC104815705, LOC104824888, LOC104823112, LOC104814741, LOC104826998, TRNAT-AGU, LOC104813928, LOC104801259, LOC104825963, LOC104810923, LOC104820654, LOC104799788, LOC104803342, LOC104811326, LOC104806128, LOC104803085, LOC104798508, LOC104817699, LOC104813923, LOC104826544, LOC104820766,
LOC104810297, LOC104806623, LOC104814694, LOC104811635, LOC104811267, LOC104804970, LOC104814910, LOC104808927, LOC104807782, LOC104810609, LOC104816441, LOC104816077, LOC104820735, LOC104809879, LOC104799689, LOC104818987, LOC104810358, LOC104816471, LOC104805583, LOC104811314, LOC104810591, LOC104802308, LOC104806181, LOC104822611, LOC104817498,
LOC104814857, LOC104806050, LOC104813330, LOC104817665, LOC104798338, LOC104809499, LOC104811956, TRNAK-UUU, LOC104812128, LOC104825919, LOC104801572, LOC104819123, LOC104826916, LOC104799216, LOC104823526, LOC104800095, LOC104809254, LOC104814377, LOC104808234, LOC104809348, LOC104804807, LOC104798820, LOC104825243, LOC104800004, LOC104820816,
LOC104806819, LOC104817454, LOC104810107, LOC104804113, LOC104820367, LOC104812781, LOC104816666, LOC104823438, LOC104818783, LOC104826850, LOC104815213, LOC104816724, LOC104820853, LOC104814303, LOC104826961, LOC104807118, LOC104808256, LOC104800141, LOC104821041, LOC104826183, LOC104817291, LOC104825030, LOC104820866, LOC104822208, LOC104811278,
LOC104824184, LOC104819059, LOC104811292, LOC104811271, LOC104808752, LOC104819724, LOC104800129, LOC104814488, LOC104819831, LOC104819441, LOC104819234, LOC104812931, LOC104825785, LOC104807022, LOC104804357, LOC104800776, LOC104817602, LOC104821991, LOC104816557, LOC104825287, LOC104808149, LOC104801674, LOC104826447, LOC104806886, LOC104804513,
LOC104820087, LOC104823134, LOC104800752, LOC104824299, LOC104806664, LOC104827226, LOC104816742, LOC104826404, LOC104816332, LOC104802700, LOC104813187, LOC104807990, LOC104814180, LOC104821131, LOC104813960, LOC104824266, LOC104813866, LOC104822757, LOC104824387, LOC104813193, LOC104798611, LOC104801517, LOC104818424, LOC104800902, LOC104819361,
LOC104804835, LOC104809858, LOC104804853, LOC104809264, LOC104808839, LOC104801866, TRNAL-AAG, LOC104820266, LOC104807974, LOC104806337, LOC104827106, LOC104822952, LOC104810322, LOC104806758, LOC104799340, LOC104810823, LOC104819037, LOC104823737, LOC104806454, LOC104798616, LOC104806901, LOC104804180, LOC104800403, LOC104807736, LOC104800151,
LOC104804261, LOC104799741, LOC104822178, LOC104818726, LOC104805768, LOC104801053, LOC104819203, LOC104822247, LOC104807291, LOC104802157, LOC104804891, LOC104806601, LOC104802829, LOC104806750, LOC104800880, LOC104826155, LOC104818254, LOC104826717, LOC104827367, LOC104798475, LOC104827056, LOC104826938, LOC104816720, LOC104812909, LOC104815612,
LOC104826570, LOC104809832, LOC104806815, LOC104816149, LOC104811912, LOC104799894, LOC104813216, LOC104800433, LOC104816271, LOC104819749, LOC104801873, LOC104804596, LOC104800130, LOC104799281, LOC104826149, LOC104799165, LOC104825820, LOC104808814, LOC104822234, LOC104826443, LOC104823572, LOC104807464, LOC104821798, LOC104814006, LOC104801216,
LOC104814037, LOC104806412, LOC104809136, LOC104811073, LOC104817674, LOC104809952, LOC104803961, LOC104807722, LOC104822824, LOC104802567, LOC104821159, LOC104825010, LOC104809088, LOC104814951, LOC104824826, LOC104812790, LOC104800133, LOC104801586, LOC104819325, LOC104809714, LOC104818679, LOC104799892, LOC104812385, LOC104800303, LOC104818690,
LOC104799681, LOC104801673, LOC104814405, LOC104818224, LOC104813453, LOC104799523, LOC104801210, LOC104826579, LOC104825918, LOC104822079, LOC104800415, LOC104826454, LOC104815338, LOC104805726, LOC104804553, LOC104822459, LOC104814128, LOC104814570, LOC104819620, LOC104814486, LOC104825032, LOC104812590, LOC104820313, LOC104806170, LOC104814263,
LOC104802213, LOC104825141, LOC104812493, LOC104803546, LOC104818550, LOC104819994, LOC104818689, LOC104815732, LOC104827045, LOC104820012, LOC104813168, LOC104815494, LOC104814497, LOC104821721, LOC104801295, TRNAL-CAG, LOC104809239, LOC104800385, LOC104827740, LOC104827571, LOC104811800, LOC104807328, LOC104805454, LOC104827686, LOC104805453,
LOC104810213, LOC104813054, LOC104805972, LOC104798685, LOC104810140, LOC104822498, LOC104807905, LOC104806507, LOC104812383, LOC104818832, LOC104820695, LOC104824249, LOC104815254, LOC104809762, LOC104817559, LOC104811736, LOC104811514, LOC104824968, LOC104810177, LOC104800336, LOC104815686, LOC104825828, LOC104819231, LOC104808558, LOC104816068,
LOC104810588, LOC104826871, LOC104799186, LOC104827150, LOC104810938, LOC104816616, LOC104809996, LOC104820052, LOC104800118, LOC104815902, LOC104799026, LOC104820693, LOC104818576, LOC104826285, LOC104814232, LOC104827384, LOC104803230, LOC104805313, LOC104821532, LOC104804015, LOC104808854, LOC104826138, LOC104806835, LOC104824089, LOC104803544,
LOC104804184, LOC104811916, LOC104824761, LOC104804130, LOC104824792, LOC104814163, LOC104806023, LOC104817014, LOC104808792, LOC104821790, LOC104813277, LOC104822670, LOC104817809, LOC104814861, LOC104804346, LOC104809576, LOC104820080, LOC104802338, LOC104816522, LOC104818935, LOC104821346, LOC104815293, LOC104810405, LOC104802241, LOC104806791,
LOC104821378, LOC104818173, LOC104822291, LOC104808880, LOC104825280, LOC104820999, LOC104798681, LOC104798840, LOC104805564, LOC104816937, LOC104799042, LOC104811241, LOC104815292, LOC104824418, LOC104817013, LOC104816480, LOC104799978, LOC104809695, LOC104825347, LOC104804343, LOC104826077, LOC104827573, LOC104806022, LOC104820173, LOC104804576,
LOC104811004, LOC104805476, LOC104820776, LOC104814914, LOC104805907, LOC104821570, LOC104812277, LOC104803421, TRNAV-CAC, LOC104820901, LOC104823892, LOC104824456, LOC104827165, LOC104817561
